Organism: Ricinus communis
Source: CastorbeanCyc enzyme list, placed on PMN pathways by enzyme name (computationally predicted pathway/genome database)

Reaction steps:
1. S-adenosyl-L-methionine + (E)-caffeoyl-CoA => H+ + feruloyl-CoA + S-adenosyl-L-homocysteine (EC 2.1.1.104)
   enzyme: caffeoyl-CoA O-methyltransferase, encoded by 29912.T000134, 29912.T000135, 29968.T000003, 30076.T000069, 30115.T000066, 30115.T000067, 30115.T000068, 29801.T000103
2. feruloyl-CoA + 2-oxoglutarate + dioxygen => 6'-hydroxyferuloyl-CoA + succinate + CO2 (EC 1.14.11)
   enzyme: 4-feruloyl 2-hydroxylase, encoded by 29940.T000006, 30169.T000118, 29806.T000009, 29806.T000010, 29806.T000011, 29806.T000012
3. 6'-hydroxyferuloyl-CoA => scopoletin + coenzyme A (spontaneous)

Genes (14): 29912.T000134, 29912.T000135, 29968.T000003, 30076.T000069, 30115.T000066, 30115.T000067, 30115.T000068, 29801.T000103, 29940.T000006, 30169.T000118, 29806.T000009, 29806.T000010, 29806.T000011, 29806.T000012

Pathway name: scopoletin biosynthesis

Identifier: PWY-6792
Pathway class: Coumarins Biosynthesis
Linked pathways: (E)-caffeoyl-CoA -> phenylpropanoid biosynthesis
Evidence in the reference record: experimental
References: PMID 18547395

Summary (from the reference record of this pathway):
Scopoletin (7-hydroxy-6-methoxy coumarin) is a hydroxycoumarin. It is found in a number of plant species including Arabidopsis, cassava, sweet potato, sunflower, cotton and tobacco [PMID 19004461, 18547395]. Scopoletin is thought to be involved in plant defense responses. In tobacco, accumulation of scopoletin was shown to strongly correlate with tobacco mosaic virus-induced localized acquired resistance [PMID 12060240]. Scopoletin was indicated to have many pharmacological effects as well, such as antidepressant [PMID 20599906], anti-arthritic [PMID 21078410], anti-gastro-esophageal inflammatory [PMID 21163341], potential in ameliorate insulin resistance [PMID 20886413], and potential in treatment of hypertriglyceridemia [PMID 17786283]. In addition, it was also shown to have antitermite activity [PMID 20563628]. The biosynthesis pathway leading to scopoletin in plants is still largely unclear. Genetic and biochemical evidence in Arabidopsis supports that, in this plant, scopoletin is derived from feruloyl-CoA, not ferulate [PMID 18547395] as previously thought. A 2-oxoglutarate-dependent dioxygenase is responsible for the ortho-hydroxylation of feruloyl-CoA, an important branch point from lignin biosynthesis. Ortho-hydroxylation of the feruloyl-CoA aromatic ring is followed by trans-cis isomerization of the side chain, and subsequent lactonization to close the ring and yield scopoletin. The mechanism of the E-Z isomerization step in the biosynthesis of coumarins varies between genera or even species, for being either light-dependent photoisomerization or light-independent enzyme catalyzed isomerization [PMID 19004461]. It is not clear what mechanism is involved in the above depicted scopoletin biosynthesis pathway in Arabidopsis.
